Organism: Lodderomyces metapsilosis. Proteins placed by automatic annotation (unreviewed entries).

Other members. Genes: I9W82_004773 (A0A8H8D9R5)

Pathway: IMP biosynthesis via salvage pathway (purine metabolism) in Lodderomyces metapsilosis.
